Aeromonadaceae.ensembl (danielriosgarza/NutritionOrNature), a genome-scale metabolic model of Aeromonas cavernicola: subsystems with one or two reactions
The model file names no subsystems; reactions are grouped by the subsystem or pathway that their identifiers have in BiGG, VMH, KEGG or MetaCyc, so a group may be only a fragment of its pathway.

Biosynthesis of siderophore group nonribosomal peptides
1. Isochorismate pyruvate-hydrolase (rxn02177_c), EC 3.3.2.1
   Isochorismate + H2O => 2,3-Dihydroxy-2,3-dihydrobenzoate + Pyruvate  (cytosol)
   Genes: 1006623.3.peg.2724 or 1006623.3.peg.522

S-adenosyl-L-methionine cycle I
1. S-ribosylhomocysteine lyase (rxn05958_c), EC 4.4.1.21
   S-Ribosylhomocysteine => Homocysteine + 4-5-dihydroxy-2-3-pentanedione  (cytosol)
   Genes: 1006623.3.peg.3883

Caprolactam degradation
1. cyclohexane-1,2-dione acylhydrolase (decyclizing) (rxn03456_c), EC 3.7.1.11
   H+ + 6-Oxohexanoate <=> Cyclohexan-1,2-dione + H2O  (cytosol)
   Genes: 1006623.3.peg.3027 or 1006623.3.peg.984
2. Cyclohexylamine:oxygen oxidoreductase (deaminating) (rxn01600_c), EC 1.4.3.12
   Cyclohexanamine + O2 + H2O <=> H2O2 + Cyclohexanone + NH3  (cytosol)
   Genes: 1006623.3.peg.2829

superpathway of purines degradation in plants
1. Guanosine aminohydrolase (rxn01547_c), EC 3.5.4.15
   H+ + Guanosine + H2O <=> Xanthosine + NH3  (cytosol)
   Genes: 1006623.3.peg.2070

homospermidine biosynthesis
1. Spermidine:putrescine 4-aminobutyltransferase (propane-1,3-diamine-forming) (rxn01405_c), EC 2.5.1.44, 2.5.1.45
   Spermidine + Putrescine <=> 1,3-Propanediamine + Homospermidine  (cytosol)
   Genes: 1006623.3.peg.3501

glycerol-3-phosphate to cytochrome bo oxidase electron transfer
1. sn-glycerol 3-phosphate:ubiquinone-8 oxidoreductase (rxn08556_c), EC 1.1.5.3, 1.1.99.5
   Glycerol-3-phosphate + Ubiquinone-8 => Ubiquinol-8 + Glycerone-phosphate  (cytosol)
   Genes: 1006623.3.peg.1058 or (1006623.3.peg.3218 and (1006623.3.peg.4056 or 1006623.3.peg.3219))
2. anaerobic glycerol-3-phosphate dehydrogenase (rxn08558_c), EC 1.1.5.3, 1.1.99.5
   2-Demethylmenaquinone 8 + Glycerol-3-phosphate => Glycerone-phosphate + 2-Demethylmenaquinol 8  (cytosol)
   Genes: 1006623.3.peg.1058 or ((1006623.3.peg.4056 or 1006623.3.peg.3219) and 1006623.3.peg.3218)

(aminomethyl)phosphonate degradation
1. diphosphate phosphohydrolase (rxn00001_c), EC 3.6.1.1
   PPi + H2O => 2 Phosphate + H+  (cytosol)
   Genes: 1006623.3.peg.3699 or 1006623.3.peg.336

kievitone detoxification
1. Kievitone-hydrate hydro-lyase (rxn02586_c), EC 4.2.1.95
   Kievitone hydrate <=> Kievitone + H2O  (cytosol)
   Genes: 1006623.3.peg.2366

Tropane, piperidine and pyridine alkaloid biosynthesis
1. Putrescine:putrescine 4-aminobutyltransferase (ammonia-forming) (rxn00015_c), EC 2.5.1.44
   2 Putrescine <=> Homospermidine + NH3  (cytosol)
   Genes: 1006623.3.peg.3501
2. rxn04561 (rxn04561_c), EC 5.1.-.-
   Ecgonine <=> Pseudoecgonine  (cytosol)
   Genes: 1006623.3.peg.3612

anaerobic aromatic compound degradation (Thauera aromatica)
1. rxn03872 (rxn03872_c), EC 3.1.2.-, 3.7.1.21
   6-Oxo-2-hydroxycyclohexane-1-carboxyl-CoA + H2O <=> H+ + 3-Hydroxypimelyl-CoA  (cytosol)
   Genes: 1006623.3.peg.2306

pyruvate fermentation to opines
1. N-(D-1-carboxyethyl)-beta-alanine:NAD+ oxidoreductase (beta-alanine-forming) (rxn00655_c), EC 1.5.1.26
   beta-Alanopine + H2O + NAD <=> beta-Alanine + Pyruvate + H+ + NADH  (cytosol)
   Genes: 1006623.3.peg.1361

2-O-alpha-mannosyl-D-glycerate degradation
1. 2-O-(6-phospho-alpha-D-mannosyl)-D-glycerate 6-phosphomannohydrolase (rxn08884_c), EC 3.2.1.170
   2(alpha-D-Mannosyl-6-phosphate)-D-glycerate + H2O <=> Glycerate + H+ + D-mannose-6-phosphate  (cytosol)
   Genes: 1006623.3.peg.1905 or 1006623.3.peg.1782 or 1006623.3.peg.1904

Carbon fixation pathways in prokaryotes
1. (3S)-citryl-CoA oxaloacetate-lyase (acetyl-CoA-forming) (rxn00259_c), EC 4.1.3.34
   (3S)-Citryl-CoA <=> Oxaloacetate + Acetyl-CoA + H+  (cytosol)
   Genes: 1006623.3.peg.3835
2. Succinate:(acceptor) oxidoreductase (rxn00288_c), EC 1.3.99.1
   FADH2 + Fumarate => H+ + Succinate + FAD  (cytosol)
   Genes: 1006623.3.peg.3747 or 1006623.3.peg.3748 or (1006623.3.peg.3749 and 1006623.3.peg.3750) or 1006623.3.peg.3732 or 1006623.3.peg.3729 or 1006623.3.peg.3731

Steroid degradation
1. Cholesterol:oxygen oxidoreductase (rxn01064_c), EC 1.1.3.6
   Cholesterol + O2 <=> H2O2 + Cholestenone  (cytosol)
   Genes: 1006623.3.peg.720

L-proline biosynthesis II (from arginine)
1. L-Citrulline N5-carbamoyldihydrolase (rxn00465_c), EC 3.5.1.20
   Citrulline + H2O + 2 H+ <=> CO2 + Ornithine + NH3  (cytosol)
   Genes: 1006623.3.peg.4001

fructan biosynthesis
1. sucrose:sucrose 1'-beta-D-fructosyltransferase (rxn00012_c), EC 2.4.1.99
   2 Sucrose <=> 1F-beta-D-Fructosylsucrose + D-Glucose  (cytosol)
   Genes: 1006623.3.peg.745

glycerol degradation I
1. glycerol transport in/out via diffusion reversible (rxn05581_c)
   Glycerol [cytosol] <=> Glycerol [extracellular space]
   Genes: 1006623.3.peg.1054

citrate lyase activation
1. ATP:3'-dephospho-CoA 5-triphosphoribosyltransferase (rxn09320_c), EC 2.4.2.52, 2.7.8.25
   ATP + Dephospho-CoA <=> 2'-(5''-triphosphoribosyl)-3'-dephospho-CoA + Adenine  (cytosol)
   Genes: 1006623.3.peg.3623

superpathway of phospholipid biosynthesis I (bacteria)
1. acyl-CoA:sn-glycerol-3-phosphate 1-O-acyltransferase (rxn10204_c), EC 2.3.1.15
   strcoa + Glycerol-3-phosphate => CoA + 1-octadecanoyl-sn-glycerol 3-phosphate  (cytosol)
   Genes: 1006623.3.peg.3988

Clavulanic acid biosynthesis
1. rxn03762 (rxn03762_c), EC 2.5.1.66
   L-Arginine + Glyceraldehyde3-phosphate <=> H+ + Phosphate + L-N2-(2-Carboxyethyl)arginine  (cytosol)
   Genes: 1006623.3.peg.2450

Arachidonic acid metabolism
1. Glutathione: 15-HPETE oxidoreductase (rxn04841_c), EC 1.11.1.9
   15(S)-HPETE + 2 GSH <=> 15(S)-HETE + H2O + Oxidized glutathione  (cytosol)
   Genes: 1006623.3.peg.3796
2. Glutathione: 5-HPETE oxidoreductase (rxn04840_c), EC 1.11.1.9
   5(S)-HPETE + 2 GSH <=> 5-HETE + H2O + Oxidized glutathione  (cytosol)
   Genes: 1006623.3.peg.3796

succinoglycan biosynthesis
1. UDP galactose:undecaprenyl-phosphate galactose phosphotransferase (rxn01119_c), EC 2.7.8.6
   Undecaprenylphosphate + UDP-galactose <=> alpha-D-Galactosyl-diphosphoundecaprenol + UMP  (cytosol)
   Genes: 1006623.3.peg.193

Indole alkaloid biosynthesis
1. S-Adenosyl-L-methionine:16-methoxy-2,3-dihydro-3-hydroxytabersonine N-methyltransferase (rxn02819_c), EC 2.1.1.99
   16-Methoxy-2,3-dihydro-3-hydroxytabersonine + S-Adenosyl-L-methionine <=> S-Adenosyl-homocysteine + Deacetoxyvindoline + H+  (cytosol)
   Genes: 1006623.3.peg.2230

D-Arginine and D-ornithine metabolism
1. ornithine racemase (rxn00472_c), EC 5.1.1.10, 5.1.1.12, 5.1.1.9
   Ornithine <=> D-Ornithine  (cytosol)
   Genes: 1006623.3.peg.1801 or 1006623.3.peg.2749 or 1006623.3.peg.1565
2. arginine racemase (rxn00406_c), EC 5.1.1.9
   L-Arginine <=> D-Arginine  (cytosol)
   Genes: 1006623.3.peg.2749 or 1006623.3.peg.1801 or 1006623.3.peg.1565

superoxide radicals degradation
1. Superoxide:superoxide oxidoreductase (rxn00206_c), EC 1.15.1.1
   2 O2- + 2 H+ => O2 + H2O2  (cytosol)
   Genes: 1006623.3.peg.2237 or 1006623.3.peg.2302

superpathway of chorismate metabolism
1. GTP 7,8-8,9-dihydrolase (rxn00299_c), EC 3.5.4.16
   GTP + H2O => Formate + H+ + 7,8-Dihydroneopterin 3'-triphosphate  (cytosol)
   Genes: 1006623.3.peg.2527
2. 1,4-dihydroxy-2-naphthoate octaprenyltransferase (rxn08333_c), EC 2.5.1.74
   1-4-Dihydroxy-2-naphthoate + Farnesylfarnesylgeraniol => PPi + CO2 + 2-Demethylmenaquinol 8  (cytosol)

rubber biosynthesis
1. Farnesyl diphosphate:Isopentenyl diphosphate farnesyl cistransferase (rxn03843_c), EC 2.5.1.-
   Farnesyldiphosphate + Isopentenyldiphosphate => H+ + PPi + trans,trans,cis-Geranylgeranyl diphosphate  (cytosol)
   Genes: 1006623.3.peg.155

Lipid A-core biosynthesis (E. coli K-12)
1. heptosyltransferase I (LPS core synthesis) (rxn08710_c), EC 2.4.-.-
   kdo2-lipid a + 3 H+ + ADP-L-glycero-D-manno-heptose => ADP + heptosyl-kdo2-lipidA  (cytosol)
2. heptosyltransferase II (LPS core synthesis) (rxn08711_c), EC 2.-.-.-
   heptosyl-kdo2-lipidA + ADP-L-glycero-D-manno-heptose <=> ADP + heptosyl-heptosyl-kdo2-lipidA  (cytosol)
   Genes: 1006623.3.peg.3916 or 1006623.3.peg.726 or 1006623.3.peg.3450 or 1006623.3.peg.2080

sophoraflavanone G biosynthesis
1. dimethylallyl-diphosphate:leachianone-G 2''-dimethylallyltransferase (rxn14090_c), EC 2.5.1.71
   Leachianone G + DMAPP <=> H+ + Sophoraflavanone G + PPi  (cytosol)
   Genes: 1006623.3.peg.3253
2. dimethylallyl-diphosphate:naringenin 8-dimethylallyltransferase (rxn14264_c), EC 2.5.1.70
   Naringenin + DMAPP <=> H+ + PPi + Flavaprenin  (cytosol)
   Genes: 1006623.3.peg.3902

glycerol degradation V
1. Phosphoenolpyruvate:glycerone phosphotransferase (rxn00745_c), EC 2.7.1.121
   Phosphoenolpyruvate + Glycerone <=> Glycerone-phosphate + Pyruvate  (cytosol)
   Genes: 1006623.3.peg.540 or 1006623.3.peg.539

formaldehyde oxidation II (glutathione-dependent)
1. S-(hydroxymethyl)glutathione:NADP+ oxidoreductase (rxn04938_c), EC 1.1.1.284
   NADP + S-(Hydroxymethyl)glutathione <=> NADPH + H+ + S-Formylglutathione  (cytosol)
   Genes: 1006623.3.peg.804 or 1006623.3.peg.2307

superpathway of phospholipid biosynthesis II (plants)
1. CTP:N-methylethanolamine-phosphate cytidylyltransferase (rxn02421_c), EC 2.7.7.57
   N-Methylethanolamine phosphate + CTP <=> PPi + CDP-N-methylethanolamine  (cytosol)
   Genes: 1006623.3.peg.2871

ATP biosynthesis
1. F(1)-ATPase (rxn10042_c), EC 3.6.3.14, 7.1.2.2
   Phosphate [cytosol] + ADP [cytosol] + 4 H+ [extracellular space] <=> ATP [cytosol] + H2O [cytosol] + 3 H+ [cytosol]
   Genes: 1006623.3.peg.88 and 1006623.3.peg.86 and 1006623.3.peg.81 and 1006623.3.peg.87 and 1006623.3.peg.85 and 1006623.3.peg.89

adenosylcobalamin biosynthesis II (aerobic)
1. S-adenosyl-L-methionine:uroporphyrinogen-III C-methyltransferase (rxn05005_c), EC 2.1.1.107
   UroporphyrinogenIII + S-Adenosyl-L-methionine <=> S-Adenosyl-homocysteine + H+ + Precorrin 1  (cytosol)
   Genes: 1006623.3.peg.1223
2. S-adenosyl-L-methionine:precorrin-1 C-methyltransferase (rxn05006_c), EC 2.1.1.107
   Precorrin 1 + S-Adenosyl-L-methionine <=> Precorrin 2 + S-Adenosyl-homocysteine  (cytosol)
   Genes: 1006623.3.peg.1223

superpathway of methylglyoxal degradation
1. D-lactate dehydrogenase (rxn08783_c), EC 1.1.-.-, 1.1.2.4, 1.1.5.-
   D-Lactate + Ubiquinone-8 => Ubiquinol-8 + Pyruvate  (cytosol)
   Genes: 1006623.3.peg.2417

aerobic respiration I (cytochrome c)
1. dihydronicotinamide adenine dinucleotide-coenzyme Q reductase (rxn08975_c), EC 1.6.5.2, 1.6.5.3, 1.6.5.9
   Ubiquinone-8 + H+ + NADH => Ubiquinol-8 + NAD  (cytosol)
   Genes: 1006623.3.peg.1508
2. fumarate reductase complex (i.e. FRD, involved in anaerobic respiration, repressed in aerobic respiration) (rxn09272_c), EC 1.3.5.1, 1.3.99.1
   Succinate + Ubiquinone-8 <=> Ubiquinol-8 + Fumarate  (cytosol)
   Genes: 1006623.3.peg.3749 or (1006623.3.peg.3729 and 1006623.3.peg.3747 and 1006623.3.peg.3748 and 1006623.3.peg.3731 and 1006623.3.peg.3732) or (1006623.3.peg.3750 and 1006623.3.peg.3749)

lactose degradation II
1. 3-Ketolactose galactohydrolase (rxn03273_c), EC 3.2.1.23
   3-Ketolactose + H2O <=> beta-D-Glucose + 3-Keto-beta-D-galactose  (cytosol)
   Genes: 1006623.3.peg.1717 or 1006623.3.peg.3930

ophiobolin F biosynthesis
1. geranylgeranyl-diphosphate:isopentenyl-diphosphate transtransferase (rxn05287_c), EC 2.5.1.81
   Geranylgeranyl diphosphate + Isopentenyldiphosphate => PPi + H+ + pendp  (cytosol)
   Genes: 1006623.3.peg.490

Glycosphingolipid biosynthesis - ganglio series
1. CMP-N-acetylneuraminate:alpha-N-acetylneuraminyl-2,3-beta-D-galactoside alpha-2,8-N-acetylneuraminyltransferase (rxn06735_c), EC 2.4.99.8
   CMP-N-acetylneuraminate + GM3 <=> H+ + GD3 + CMP  (cytosol)
   Genes: 1006623.3.peg.3536
2. D-Galactosyl-N-acetyl-D-galactosaminyl-(N-acetylneuraminyl)-D- galactosyl-D-glucosylceramide galactohydrolase (rxn11612_c), EC 3.2.1.23
   H2O + GM1 <=> Galactose + GM2  (cytosol)
   Genes: 1006623.3.peg.1717 or 1006623.3.peg.3930

long-chain fatty acid activation
1. acyl-coenzyme A ligase (rxn09449_c), EC 6.2.1.3
   ocdca + CoA + ATP => strcoa + H+ + PPi + AMP  (cytosol)
   Genes: 1006623.3.peg.1862 or 1006623.3.peg.1839 or 1006623.3.peg.1254 or 1006623.3.peg.649
2. acyl-coenzyme A ligase (rxn05736_c), EC 6.2.1.3
   Myristic acid + ATP + CoA => PPi + Myristoyl-CoA + H+ + AMP  (cytosol)
   Genes: 1006623.3.peg.1862 or 1006623.3.peg.1839 or 1006623.3.peg.649 or 1006623.3.peg.1254

L-lysine biosynthesis V
1. rxn04658 (rxn04658_c), EC 1.2.1.-
   N2-Acetyl-L-aminoadipyl-delta-phosphate + H+ + NADPH => NADP + N2-Acetyl-L-aminoadipate semialdehyde + Phosphate  (cytosol)
   Genes: 1006623.3.peg.1088 or 1006623.3.peg.1817

L-valine degradation I
1. isobutyryl-CoA dehydrogenase (rxn01924_c), EC 1.3.8.-
   Methacrylyl-CoA + FADH2 => H+ + Isobutyryl-CoA + FAD  (cytosol)
   Genes: 1006623.3.peg.1846

Sesquiterpenoid and triterpenoid biosynthesis
1. (2E,6E)-farnesyl-diphosphate lyase [(3E,6E)-alpha-farnesene-forming] (rxn14294_c), EC 4.2.3.46
   Farnesyldiphosphate <=> alpha-Farnesene + H+ + PPi  (cytosol)
   Genes: 1006623.3.peg.957

Atrazine degradation
1. biuret amidohydrolase (rxn03849_c), EC 3.5.1.84
   Biuret + H2O <=> Allophanate + NH3  (cytosol)
   Genes: 1006623.3.peg.3956

superpathway of cytosolic glycolysis (plants), pyruvate dehydrogenase and TCA cycle
1. 2-Oxoglutarate dehydrogenase complex (rxn08094_c), EC 1.2.1.M9, 1.2.4.2, 1.8.1.4
   CoA + NAD + 2-Oxoglutarate <=> Succinyl-CoA + NADH + CO2  (cytosol)
   Genes: 1006623.3.peg.3751 or 1006623.3.peg.3752

sedoheptulose bisphosphate bypass
1. ATP:Sedoheptulose 7-phosphate 1-phosphotransferase (rxn01343_c), EC 2.7.1.11
   ATP + Sedoheptulose7-phosphate <=> Sedoheptulose 1,7-bisphosphate + H+ + ADP  (cytosol)
   Genes: 1006623.3.peg.1554

L-cysteine degradation III
1. 3-mercaptopyruvate:cyanide sulfurtransferase (rxn02230_c), EC 2.8.1.2
   HCN + Mercaptopyruvate <=> Thiocyanate + Pyruvate + H+  (cytosol)
   Genes: 1006623.3.peg.1192

2'-deoxymugineic acid phytosiderophore biosynthesis
1. S-adenosyl-L-methionine:S-adenosyl-L-methionine 3-amino-3-carboxypropyltransferase (rxn00055_c), EC 2.5.1.43
   3 S-Adenosyl-L-methionine <=> Nicotianamine + 4 H+ + 3 5-Methylthioadenosine  (cytosol)
   Genes: 1006623.3.peg.763

superpathway of (Kdo)2-lipid A biosynthesis
1. D-arabinose-5-phosphate aldose-ketose-isomerase (rxn01117_c), EC 5.3.1.13
   D-Ribulose5-phosphate => D-Arabinose5-phosphate  (cytosol)

spermine and spermidine degradation I
1. Spermidine acetyltransferase (rxn09264_c), EC 2.3.1.57
   Acetyl-CoA + Spermidine => CoA + H+ + N1-Acetylspermidine  (cytosol)
   Genes: 105751.6.peg.4017

Lipoic acid metabolism
1. ATP:lipoate adenylyltransferase (rxn07584_c), EC 2.7.7.63
   ATP + Lipoate <=> PPi + Lipoyl-AMP  (cytosol)
   Genes: 105751.6.peg.1398 or 105751.6.peg.1092

Flavone and flavonol biosynthesis
1. S-Adenosyl-L-methionine:5,7,4'-trihydroxyflavone 4'-O-methyltransferase (rxn02548_c), EC 2.1.1.75
   Apigenin + S-Adenosyl-L-methionine <=> S-Adenosyl-homocysteine + Acacetin + H+  (cytosol)
   Genes: 105751.6.peg.934

Monoterpenoid biosynthesis
1. geranyl-diphosphate diphosphate-lyase [(3R)-linalool-forming] (rxn07448_c), EC 4.2.3.26
   H2O + Geranyldiphosphate <=> PPi + H+ + Linalool  (cytosol)
   Genes: 105751.6.peg.2730

1,3-propanediol biosynthesis (engineered)
1. D-glucose transport in via proton symport (rxn05573_c)
   D-Glucose [extracellular space] + H+ [extracellular space] <=> D-Glucose [cytosol] + H+ [cytosol]
   Genes: 1114880.3.peg.1707

L-leucine degradation I
1. 4-methyl-2-oxopentanoate:NAD+ oxidoreductase (CoA-mehtylpropanoylating) (rxn01207_c), EC 1.2.1.25
   4MOP + NAD + CoA => NADH + CO2 + Isovaleryl-CoA  (cytosol)

vicianin bioactivation
1. rxn02604 (rxn02604_c), EC 3.2.1.119
   Vicianose + Mandelonitrile <=> H2O + (R)-Vicianin  (cytosol)
   Genes: 1216980.4.peg.2382

2-deoxy-D-glucose 6-phosphate degradation
1. 2-deoxy-D-gluconate 3-dehydrogenase (rxn02842_c), EC 1.1.1.125
   NAD + 2-Deoxy-D-gluconate <=> H+ + 3-Dehydro-2-deoxy-D-gluconate + NADH  (cytosol)
   Genes: 1268236.3.peg.1961

superpathway of ergosterol biosynthesis I
1. Squalene synthase (rxn04147_c), EC 2.5.1.21
   2 PPi + Supraene + NADP + H+ => NADPH + 2 Farnesyldiphosphate  (cytosol)

TCA cycle VII (acetate-producers)
1. FAD-dependent malate dehydrogenase (rxn08900_c), EC 1.1.5.4, 1.1.99.16
   L-Malate + Ubiquinone-8 => Ubiquinol-8 + Oxaloacetate  (cytosol)
   Genes: 1283284.3.peg.51

L-isoleucine degradation I
1. (S)-3-methyl-2-oxopentanoate:NAD+ 2-oxidoreductase (CoA-methylbutanoylating) (rxn02269_c), EC 1.2.1.-, 1.2.1.25
   3MOP + NAD + CoA => CO2 + NADH + 2-Methylbutyryl-CoA  (cytosol)

thiocyanate degradation II
1. thiocyanate aminohydrolase (rxn04031_c), EC 3.5.5.8
   2 H+ + Thiocyanate + H2O <=> Carbonyl sulfide + NH3  (cytosol)
   Genes: 129578.3.peg.2811

catechol degradation to beta-ketoadipate
1. 2,5-Dihydro-5-oxofuran-2-acetate lyase (decyclizing) (rxn02782_c), EC 5.5.1.1
   Muconolactone <=> cis,cis-Muconate + H+  (cytosol)
   Genes: 129578.3.peg.3712 or 129578.3.peg.3695
2. 5-oxo-2,5-dihydrofuran-2-acetate delta3-delat2-isomerase (rxn02971_c), EC 5.3.3.4
   Muconolactone <=> 3-oxoadipate-enol-lactone  (cytosol)
   Genes: 129578.3.peg.3696 or 129578.3.peg.3713

Diterpenoid biosynthesis
1. Taxa-4(20),11-dien-5alpha-ol,NADPH:oxygen oxidoreductase (13alpha-hyroxylating) (rxn04181_c), EC 1.14.13.77
   NADPH + Taxa-4(20),11(12)-dien-5alpha-ol + H+ + O2 <=> NADP + H2O + Taxa-4(20),11(12)-dien-5alpha,13alpha-diol  (cytosol)
   Genes: 129578.3.peg.3670

L-methionine degradation II
1. L-methionine methanethiol-lyase (rxn14359_c), EC 4.4.1.11
   L-Methionine <=> MTTL + 2-Aminobut-2-enoate  (cytosol)
   Genes: 129578.3.peg.3138

acetoin degradation
1. acetyl-CoA:acetoin O-acetyltransferase (rxn09953_c), EC 2.3.1.190
   ACTN + NAD + CoA <=> Acetaldehyde + Acetyl-CoA + NADH + H+  (cytosol)
   Genes: 129578.3.peg.968 and 129578.3.peg.966 and 129578.3.peg.3289

C5-Branched dibasic acid metabolism
1. propanoyl-CoA:glyoxylate C-propanoyltransferase (thioester-hydrolysing, 2-carboxyethyl-forming) (rxn00680_c), EC 2.3.3.11
   CoA + H+ + 2-Hydroxyglutarate <=> Propionyl-CoA + Glyoxalate + H2O  (cytosol)
   Genes: 129578.3.peg.2234

beta-alanine biosynthesis II
1. Propanoate:CoA ligase (AMP-forming) (rxn00674_c), EC 6.2.1.1, 6.2.1.17
   ATP + Propionate + CoA <=> Propionyl-CoA + H+ + PPi + AMP  (cytosol)
   Genes: 129578.3.peg.3386

poly(ribitol phosphate) wall teichoic acid biosynthesis I (B. subtilis)
1. UDP-N-acetyl-D-mannosamine:N-acetyl-beta-D-glucosaminyldiphosphoundecaprenol beta-1,4-N-acetylmannosaminyltransferase (rxn03852_c), EC 2.4.1.187
   UDP-N-acetyl-D-mannosamine + Undecaprenyl diphospho N-acetyl-glucosamine <=> UDP + N-Acetyl-beta-D-mannosaminyl-1,4-N-acetyl-D- glucosaminyldiphosphoundecaprenol  (cytosol)
   Genes: 1414654.3.peg.2528

Steroid hormone biosynthesis
1. 3beta-Hydroxyandrost-5-en-17-one 3-sulfate sulfohydrolase (rxn02444_c), EC 3.1.6.2
   Dehydroepiandrosterone sulfate + H2O <=> DHA + Sulfate + H+  (cytosol)
   Genes: 1414654.3.peg.2072

choline-O-sulfate degradation
1. Choline sulfate sulfohydrolase (rxn00756_c), EC 3.1.6.6
   Choline sulfate + H2O => Sulfate + H+ + Choline  (cytosol)
   Genes: 1414654.3.peg.2072

L-carnitine degradation II
1. Carnitine:NAD+ 3-oxidoreductase (rxn01725_c), EC 1.1.1.108
   NAD + Carnitine <=> 3-Dehydrocarnitine + NADH + H+  (cytosol)
   Genes: 1414654.3.peg.2047

L-methionine salvage from L-homocysteine
1. S-methylmethionine homocysteine transmethylase (rxn08703_c), EC 2.1.1.10
   S-Methyl-L-methionine + Homocysteine <=> 2 L-Methionine + H+  (cytosol)
   Genes: 1414654.3.peg.2

Ethylbenzene degradation
1. 2-Hydroxy-6-oxo-octa-2,4-dienoate acylhydrolase (rxn03667_c), EC 3.7.1.-
   2-Hydroxy-6-oxo-octa-2,4-dienoate + H2O <=> Oxopent-4-enoate + H+ + Propionate  (cytosol)
   Genes: 1907416.3.peg.2784
2. rxn03740 (rxn03740_c), EC 1.14.12.-
   Ethylenzene + H+ + NADH + O2 <=> NAD + cis-1,2-Dihydro-3-ethylcatechol  (cytosol)
   Genes: 84158.3.peg.1516

DDT degradation
1. rxn06905 (rxn06905_c), EC 3.7.1.-
   H2O + 6-Oxo-2-hydroxy-7-(4'-chlorophenyl)-3,8,8-trichloroocta-2E,4E,7E- trienoate <=> H+ + 2-Hydroxy-3-chloropenta-2,4-dienoate + 2-(4'-Chlorophenyl)-3,3-dichloropropenoate  (cytosol)
   Genes: 1907416.3.peg.2784

phenylmercury acetate degradation
1. Hg:NADP+ oxidoreductase (rxn02021_c), EC 1.16.1.1
   Hg + NADP <=> Hg2+ + H+ + NADPH  (cytosol)
   Genes: 1907416.3.peg.2807

Insect hormone biosynthesis
1. rxn11537 (rxn11537_c), EC 2.1.1.-
   Juvenile hormone III acid + S-Adenosyl-L-methionine <=> S-Adenosyl-homocysteine + Juvenile hormone III  (cytosol)
   Genes: 1920107.3.peg.3600

trehalose biosynthesis I
1. UDPglucose:D-glucose-6-phosphate 1-alpha-D-glucosyltransferase (rxn00605_c), EC 2.4.1.15
   Trehalose 6-phosphate + UDP => D-glucose-6-phosphate + UDP-glucose  (cytosol)

acetyl-CoA fermentation to butanoate II
1. (S)-3-Hydroxybutanoyl-CoA:NADP+ oxidoreductase (rxn03861_c), EC 1.1.1.157, 1.1.1.36
   NADP + 3-Hydroxybutanoyl-CoA <=> NADPH + 2 H+ + Acetoacetyl-CoA  (cytosol)
   Genes: 2059725.3.peg.990

L-carnitine degradation I
1. Carnityl-CoA dehydratse (rxn08258_c), EC 4.2.1.-, 4.2.1.149
   Carnitinyl-CoA <=> H2O + crotonobetainyl-CoA  (cytosol)
   Genes: 2116700.3.peg.3921

aromatic biogenic amine degradation (bacteria)
1. 1-(4-hydroxyphenyl)-2-aminoethanol hydro-lyase [deaminating; (4-hydroxyphenyl)acetaldehyde-forming] (rxn02411_c), EC 4.2.1.87
   Octopamine => 4-Hydroxyphenylacetaldehyde + NH3  (cytosol)
   Genes: 595494.3.peg.1162

superpathway of pentose and pentitol degradation
1. D-Arabinonate hydro-lyase (rxn02172_c), EC 4.2.1.5
   D-Arabinonate <=> H2O + 2-Dehydro-3-deoxy-D-xylonate  (cytosol)
   Genes: 595494.3.peg.1281